Organism: Setaria viridis
Source: MapMan bin assignment (PLAZA 5.0)

Component (1):
LOC117856725

Topoisomerase component (1):
- LOC117845057 (DNA topoisomerase 3-beta)

MapMan bin: Chromatin organisation > post-translational histone modification > histone arginine methylation > TDRD3-TOP3B methyl-arginine reader complex
Identifier: 12.3.4.3
Parent bin: Chromatin organisation > post-translational histone modification > histone arginine methylation
Child terms with annotated genes: Chromatin organisation > post-translational histone modification > histone arginine methylation > TDRD3-TOP3B methyl-arginine reader complex > reader component TDRD3 (1); Chromatin organisation > post-translational histone modification > histone arginine methylation > TDRD3-TOP3B methyl-arginine reader complex > topoisomerase component TOP3b (1)
